Protein modification > glycosylation > N-linked glycosylation > dolichol-phosphate-linked oligosaccharide precursor assembly > alpha-1,2 glucosyltransferase (ALG10)
Daucus carota, MapMan bin assignment (PLAZA 5.0)

Identifier: 18.1.1.4.11
Parent bin: Protein modification > glycosylation > N-linked glycosylation > dolichol-phosphate-linked oligosaccharide precursor assembly

Genes assigned to this bin (3):
- DCAR_014847
- DCAR_015734
- DCAR_015735
